# CNRIP1
Organism: Homo sapiens
Evidence: text mining, prediction, high-throughput screens or automatic expansion of pathway diagrams; not curated as such by hand
Identifier: Q96F85
Protein name: CB1 cannabinoid receptor-interacting protein 1

Text-mined or predicted regulation:
Transcription factors without a cited paper, each regulates transcription of CNRIP1: CEBPA, CTCF, FOXA1, GATA3, HNF4A, SOX2, TAL1 [PAZAR, DoRothEA confidence D]; E2F1 [HOCOMOCO, PAZAR, DoRothEA confidence C]; EP300 [ENCODE-distal]; REST [ENCODE-proximal]